Organism: Malus domestica
Source: MapMan bin assignment (PLAZA 5.0)

Genes assigned to this bin (7):
MD03G1200400 MD03G1210300 MD10G1068300 MD11G1217400 MD11G1224900 MD17G1071700 MD17G1094100

MapMan bin: Protein biosynthesis > translation initiation > Pre-Initiation Complex (PIC) module > eIF1 PIC assembly factor activity > assembly factor (eIF1)
Identifier: 17.4.1.1.1
Parent bin: Protein biosynthesis > translation initiation > Pre-Initiation Complex (PIC) module > eIF1 PIC assembly factor activity
